Organism: Odocoileus virginianus. Proteins placed by automatic annotation (unreviewed entries).

Sub-pathway: L-methionine from L-homocysteine (BhmT route)
Step 1 of 1: betaine--homocysteine S-methyltransferase (EC 2.1.1.5). Genes: BHMT (A0A6J0XVZ9)
  L-homocysteine + glycine betaine = N,N-dimethylglycine + L-methionine [RHEA:22336]

Pathway: L-methionine biosynthesis via de novo pathway (amino-acid biosynthesis) in Odocoileus virginianus.
